MapMan bin: Protein homeostasis > protein quality control > mitochondrial Hsp70 chaperone system > nucleotide exchange factor (MGE)
Species: Punica granatum
Database: MapMan bin assignment (PLAZA 5.0)
Identifier: 19.1.3.3
Parent bin: Protein homeostasis > protein quality control > mitochondrial Hsp70 chaperone system

Genes assigned to this bin (1):
- PGR031G3662
